Molybdopterin biosynthesis in Pseudoxanthomonas spadix BD-a59

Genome GCF_000233915.3 (Gammaproteobacteria); 10 of 12 orthologous groups present.

- ModA, ABC-type molybdate transport system, periplasmic component (COG0725): DSC_RS12080 (WP_014161449.1, 260 aa)
- ModB, ABC-type molybdate transport system, permease component (COG4149): DSC_RS12085 (WP_014161450.1, 232 aa)
- ModC, ABC-type molybdate transport system, ATPase component (COG4148): DSC_RS12090 (WP_014161451.1, 205 aa)
- MoaA, GTP 3',8-cyclase MoaA (COG2896; EC 4.1.99.22): DSC_RS10815 (WP_014161209.1, 341 aa)
  GTP + AH2 + S-adenosyl-L-methionine = (8S)-3',8-cyclo-7,8-dihydroguanosine 5'-triphosphate + 5'-deoxyadenosine + L-methionine + A + H(+)
- MoaC, Molybdenum cofactor biosynthesis enzyme MoaC (COG0315; EC 4.6.1.17): DSC_RS10810 (WP_043291264.1, 166 aa)
  (8S)-3',8-cyclo-7,8-dihydroguanosine 5'-triphosphate = cyclic pyranopterin phosphate + diphosphate
- MoaE, Molybdopterin synthase catalytic subunit MoaE (COG0314; EC 2.8.1.12): DSC_RS10800 (WP_014161206.1, 143 aa)
  2 [molybdopterin-synthase sulfur-carrier protein]-C-terminal-Gly-aminoethanethioate + cyclic pyranopterin phosphate + H2O = molybdopterin + 2 [molybdopterin-synthase sulfur-carrier protein]-C-terminal Gly-Gly + 2 H(+)
- MoaD, Molybdopterin synthase sulfur carrier subunit MoaD (COG1977; EC 2.8.1.12): DSC_RS10805 (WP_014161207.1, 80 aa)
  2 [molybdopterin-synthase sulfur-carrier protein]-C-terminal-Gly-aminoethanethioate + cyclic pyranopterin phosphate + H2O = molybdopterin + 2 [molybdopterin-synthase sulfur-carrier protein]-C-terminal Gly-Gly + 2 H(+)
- ThiF, Molybdopterin biosynthesis adenylyltransferase (COG0476; EC 2.7.7.80): DSC_RS09120 (WP_014160875.1, 364 aa), DSC_RS10690 (WP_014161185.1, 453 aa)
  [molybdopterin-synthase sulfur-carrier protein]-C-terminal Gly-Gly + ATP + H(+) = [molybdopterin-synthase sulfur-carrier protein]-C-terminal Gly-Gly-AMP + diphosphate
- MoeA, Molybdopterin Mo-transferase (COG0303; EC 2.10.1.1): DSC_RS09125 (WP_014160876.1, 405 aa)
  adenylyl-molybdopterin + molybdate = Mo-molybdopterin + AMP + H(+)
- MoaB, Molybdopterin adenylyltransferase MoaB/MogA (COG0521; EC 2.7.7.75): DSC_RS11865 (WP_014161406.1, 172 aa)
  molybdopterin + ATP + H(+) = adenylyl-molybdopterin + diphosphate
Not found in this genome: MobA (COG0746), MobB (COG1763)
